Carbohydrate-active enzymes of one genome, by CAZy family (locus or protein name [GenBank protein]).
Glycoside Hydrolases (GH) in 23 proteins; GlycosylTransferases (GT) in 37 proteins; Carbohydrate Esterases (CE) in 2 proteins; Carbohydrate-Binding Modules (CBM) in 6 proteins

GH2
  BG594_12240 [QEB54542.1]
GH3
  BG594_03880 [QEB53017.1]
GH13
  BG594_10745 (MalS) [QEB54270.1]
GH19
  BG594_08795 [QEB53916.1]
GH23
  BG594_00735 [QEB52440.1]
  BG594_11690 [QEB54439.1]
  BG594_07490 [QEB53673.1]
GH24
  BG594_07930 [QEB53755.1]
  BG594_06595 [QEB53507.1]
  BG594_08270 [QEB53818.1]
GH29
  BG594_01190 [QEB52518.1]
GH32
  BG594_02040 [QEB52672.1]
GH33
  BG594_06295 [QEB53454.1]
GH77
  BG594_10760 [QEB54273.1]
  BG594_03405 [QEB52924.1]
GH102
  BG594_05495 [QEB53312.1]
GH103
  BG594_07445 (fragment) [QEB53665.1]
GH108
  BG594_02955 [QEB52840.1]
GHnc
  BG594_04755 (fragment) [QEB53179.1]
  BG594_05670 [QEB53342.1]
  BG594_12620 [QEB54613.1]
GT2
  BG594_10110 [QEB54151.1]
  BG594_02110 [QEB52685.1]
  BG594_05460 [QEB53306.1]
  BG594_10115 [QEB54152.1]
GT5
  BG594_05250 [QEB54853.1]
GT8
  BG594_01570 [QEB52586.1]
  BG594_01410 (fragment) [QEB52558.1]
GT9
  BG594_12010 [QEB54496.1]
  BG594_12005 [QEB54495.1]
  BG594_10530 [QEB54228.1]
  BG594_04190 [QEB53078.1]
  BG594_05465 [QEB53307.1]
GT19
  BG594_13120 [QEB54693.1]
GT25
  BG594_03995 [QEB53040.1]
  BG594_10125 [QEB54154.1]
GT26
  BG594_13175 [QEB54696.1]
GT28
  BG594_11620 [QEB54430.1]
GT30
  BG594_09955 [QEB54121.1]
GT32
  BG594_01265 [QEB52533.1]
GT35
  BG594_05260 (fragment) [QEB53270.1]
  BG594_10755 [QEB54272.1]
  BG594_05255 (fragment) [QEB53269.1]
GT41
  BG594_13295 [QEB54718.1]
GT51
  BG594_10390 [QEB54202.1]
  BG594_12250 [QEB54544.1]
  BG594_08495 [QEB53858.1]
GT52
  BG594_02100 [QEB52683.1]
  BG594_10130 [QEB54155.1]
GT56
  BG594_13185 [QEB54698.1]
GT107+GT107
  BG594_13795 [QEB54803.1]
GT119
  BG594_12830 [QEB54647.1]
  BG594_11615 [QEB54429.1]
GT120
  BG594_13180 [QEB54697.1]
GT121
  BG594_02135 [QEB52689.1]
GT129
  BG594_10120 [QEB54153.1]
GTnc
  BG594_13810 [QEB54806.1]
  BG594_04185 [QEB53077.1]
CE9
  BG594_02395 [QEB52740.1]
CE11
  BG594_11650 [QEB54436.1]
CBM48+GH13
  BG594_05235 [QEB53266.1]
  BG594_05240 [QEB53267.1]
CBM50
  BG594_11720 [QEB54442.1]
  BG594_09935 [QEB54117.1]
  BG594_12110 [QEB54516.1]
  BG594_12120 [QEB54518.1]

This is Mannheimia haemolytica 1584.